# Aminoacyl-tRNA biosynthesis - Streptomyces vinaceusdrappus
KEGG pathway svq00970
Organism: Streptomyces vinaceusdrappus (Prokaryotes > Bacteria > Actinomycetota > Streptomyces)
Projected from a reference pathway through KEGG orthologs, so not all of it need apply to this organism.
Only part of this genome's gene assignments is listed here.
Class: Genetic Information Processing > Translation

[Reactions]
* L-Tyrosine => L-Tyrosyl-tRNA(Tyr). ATP + L-Tyrosine + tRNA(Tyr) <=> AMP + Diphosphate + L-Tyrosyl-tRNA(Tyr) (R02918, EC 6.1.1.1). Catalysed by tyrosyl-tRNA synthetase: tyrS (N6Q81_08525).
* L-Arginine => L-Arginyl-tRNA(Arg). ATP + L-Arginine + tRNA(Arg) <=> AMP + Diphosphate + L-Arginyl-tRNA(Arg) (R03646, EC 6.1.1.19). Catalysed by arginyl-tRNA synthetase: argS (N6Q81_19795).
* L-Asparaginyl-tRNA(Asn) => L-Aspartyl-tRNA(Asn). L-Asparaginyl-tRNA(Asn) + L-Glutamate + Orthophosphate + ADP <=> L-Aspartyl-tRNA(Asn) + L-Glutamine + ATP + H2O (R04212, EC 6.3.5.6). Catalysed by aspartyl-tRNA(Asn)/glutamyl-tRNA(Gln) amidotransferase subunit B: gatB (N6Q81_24535); aspartyl-tRNA(Asn)/glutamyl-tRNA(Gln) amidotransferase subunit C: gatC (N6Q81_24520).
* L-Cysteine => L-Cysteinyl-tRNA(Cys). ATP + L-Cysteine + tRNA(Cys) <=> AMP + Diphosphate + L-Cysteinyl-tRNA(Cys) (R03650, EC 6.1.1.16). Catalysed by cysteinyl-tRNA synthetase: N6Q81_16005.
* Glutaminyl-tRNA => L-Glutamyl-tRNA(Gln). Glutaminyl-tRNA + L-Glutamate + Orthophosphate + ADP <=> L-Glutamyl-tRNA(Gln) + L-Glutamine + ATP + H2O (R03905, EC 6.3.5.7). Catalysed by aspartyl-tRNA(Asn)/glutamyl-tRNA(Gln) amidotransferase subunit B: gatB; aspartyl-tRNA(Asn)/glutamyl-tRNA(Gln) amidotransferase subunit C: gatC.
* L-Histidine => L-Histidyl-tRNA(His). ATP + L-Histidine + tRNA(His) <=> AMP + Diphosphate + L-Histidyl-tRNA(His) (R03655, EC 6.1.1.21). Catalysed by histidyl-tRNA synthetase: hisS (N6Q81_06930).
* L-Isoleucine => L-Isoleucyl-tRNA(Ile). ATP + L-Isoleucine + tRNA(Ile) <=> AMP + Diphosphate + L-Isoleucyl-tRNA(Ile) (R03656, EC 6.1.1.5). Catalysed by isoleucyl-tRNA synthetase: ileS (N6Q81_09900).
* L-Leucine => L-Leucyl-tRNA. ATP + L-Leucine + tRNA(Leu) <=> AMP + Diphosphate + L-Leucyl-tRNA (R03657, EC 6.1.1.4). Catalysed by leucyl-tRNA synthetase: leuS (N6Q81_12035).
* L-Lysine => L-Lysyl-tRNA. ATP + L-Lysine + tRNA(Lys) <=> AMP + Diphosphate + L-Lysyl-tRNA (R03658, EC 6.1.1.6). Catalysed by lysyl-tRNA synthetase, class I: lysS (N6Q81_19800).
* L-Phenylalanine => L-Phenylalanyl-tRNA(Phe). ATP + L-Phenylalanine + tRNA(Phe) <=> AMP + Diphosphate + L-Phenylalanyl-tRNA(Phe) (R03660, EC 6.1.1.20). Catalysed by phenylalanyl-tRNA synthetase alpha chain: pheS (N6Q81_07400); phenylalanyl-tRNA synthetase beta chain: pheT (N6Q81_07395).
* L-Serine => L-Seryl-tRNA(Ser). ATP + L-Serine + tRNA(Ser) <=> AMP + Diphosphate + L-Seryl-tRNA(Ser) (R03662, EC 6.1.1.11). Catalysed by seryl-tRNA synthetase: serS (N6Q81_17250).
* L-Threonine => L-Threonyl-tRNA(Thr). ATP + L-Threonine + tRNA(Thr) <=> AMP + Diphosphate + L-Threonyl-tRNA(Thr) (R03663, EC 6.1.1.3). Catalysed by threonyl-tRNA synthetase: thrS (N6Q81_01725), thrS (N6Q81_07040).
* L-Tryptophan => L-Tryptophanyl-tRNA(Trp). ATP + L-Tryptophan + tRNA(Trp) <=> AMP + Diphosphate + L-Tryptophanyl-tRNA(Trp) (R03664, EC 6.1.1.2). Catalysed by tryptophanyl-tRNA synthetase: trpS (N6Q81_19650), trpS (N6Q81_21720).
* L-Aspartate => L-Aspartyl-tRNA(Asp). tRNA(Asp) + L-Aspartate + ATP <=> L-Aspartyl-tRNA(Asp) + Diphosphate + AMP (R05577, EC 6.1.1.12). Catalysed by aspartyl-tRNA synthetase: aspS (N6Q81_18055).
* L-Glutamate => L-Glutamyl-tRNA(Glu). tRNA(Glu) + L-Glutamate + ATP <=> L-Glutamyl-tRNA(Glu) + Diphosphate + AMP (R05578, EC 6.1.1.17). Catalysed by glutamyl-tRNA synthetase: gltX (N6Q81_24785).
* L-Serine => L-Seryl-tRNA(Sec). ATP + L-Serine + tRNA(Sec) <=> AMP + Diphosphate + L-Seryl-tRNA(Sec) (R08218, EC 6.1.1.11). Catalysed by seryl-tRNA synthetase: serS.

[Other genes on the map]
* N6Q81_15025: tRNA-Arg [K14219]
* N6Q81_17005: tRNA-Arg [K14219]
* N6Q81_23840: tRNA-Arg [K14219]
* N6Q81_13100: tRNA-His [K14226]
